Th1 and Th2 cell differentiation - Heterocephalus glaber (naked mole-rat)
KEGG pathway hgl04658
Organism: Heterocephalus glaber (naked mole-rat) (Eukaryotes > Animals > Mammals > Rodents)
Projected from a reference pathway through KEGG orthologs, so not all of it need apply to this organism.
Class: Organismal Systems > Immune system

Immunity to different classes of microorganisms is orchestrated by separate lineages of effector T helper (TH)-cells, which differentiate from naive CD4+ precursor cells in response to cues provided by antigen presenting cells (APC) and include T helper type 1 (Th1) and Th2. Th1 cells are characterized by the transcription factor T-bet and signal transducer and activator of transcription (STAT) 4, and the production of IFN-gamma. These cells stimulate strong cell-mediated immune responses, particularly against intracellular pathogens. On the other hand, transcription factors like GATA-3 and STAT6 drive the generation of Th2 cells that produce IL-4, IL-5 and IL-13 and are necessary for inducing the humoral response to combat parasitic helminths (type 2 immunity) and isotype switching to IgG1 and IgE. The balance between Th1/Th2 subsets determines the susceptibility to disease states, where the improper development of Th2 cells can lead to allergy, while an overactive Th1 response can lead to autoimmunity.

Interactions and regulation (reference wiring, genes placed by orthology):
- Key: -> activation, -| inhibition, => induced expression, =| repressed expression, --- binding, -+- dissociation, ..> indirect effect, -/- lost interaction, ... state change.
- Dll1/Dll4/Dll3 -> Notch3
- Notch3 -> the complex of Maml3/Maml2/Maml1 + Rbpjl/Rbpj; the complex of Nfkb1 + Rela
- the complex of Nfkb1 + Rela => Ifng
- the complex of Maml3/Maml2/Maml1 + Rbpjl/Rbpj => Tbx21
- Ifng -> Ifngr1/Ifngr2
- Ifngr1/Ifngr2 -> Stat1
- Ifngr1/Ifngr2 --- Jak1/Jak2
- Stat1 => Tbx21; Ifng; Il12rb1/Il12rb2
- Il12a/Il12b -> Il12rb1/Il12rb2
- Il12rb1/Il12rb2 -> Stat4
- Il12rb1/Il12rb2 --- Jak2; Tyk2
- Stat4 => Tbx21; Ifng; Il12rb1/Il12rb2
- Cd4 --- Lck
- Lck -> Zap70
- Zap70 -> Lat
- Lat -> Plcg1
- Plcg1 -> D-myo-Inositol 1,4,5-trisphosphate; Diacylglycerol
- Diacylglycerol -> Prkcq
- Prkcq -> Chuk/Ikbkb/Ikbkg (indirect effect)
- Chuk/Ikbkb/Ikbkg phosphorylates Nfkbib/Nfkbia/Nfkbie
- Calcium cation -> Ppp3ca group (Ppp3ca, Ppp3cb, Ppp3cc, Ppp3r1, Ppp3r2)
- Ppp3ca group -> Nfatc2/Nfatc1/Nfatc3 (dephosphorylation)
- Nfatc2/Nfatc1/Nfatc3 => Tbx21; Ifng; Il12rb1/Il12rb2; Gata3; Il2ra; Il4r; Il4; Il2; Il5; Il13
- 101697345 [MHC2] group (101697345 [MHC2], 101698463 [MHC2], 101698840 [MHC2], 101700274 [MHC2], 101701356 [MHC2], 101702636 [MHC2], 101703821 [MHC2], BLA-DQA1, 101705012 [MHC2], 101705375 [MHC2], 101706010 [MHC2], 101706353 [MHC2]) -> the complex of 101714129 [TRBV] + Cd247
- the complex of 101714129 [TRBV] + Cd247 --- Zap70
- Mapk3/Mapk1 -> Fos (phosphorylation)
- Fos => Tbx21; Ifng; Il12rb1/Il12rb2; Gata3; Il2ra; Il4r; Il4; Il2; Il5; Il13
- Nfkb1/Rela -+- Nfkbib/Nfkbia/Nfkbie
- Nfkb1/Rela => Tbx21; Ifng; Il12rb1/Il12rb2; Gata3; Il2ra; Il4r; Il4; Il2; Il5; Il13
- Il2 -> Il2ra/Il2rb/Il2rg
- Il2ra/Il2rb/Il2rg -> Stat5b
- Il2ra/Il2rb/Il2rg --- Jak1/Jak3
- Stat5b => Gata3; Il2ra; Il4r; Il4; Il2
- Mapk11 group (Mapk11, Mapk12, Mapk13, Mapk14) -> Jun (phosphorylation)
- Jun => Tbx21; Ifng; Il12rb1/Il12rb2; Gata3; Il2ra; Il4r; Il4; Il2; Il5; Il13
- Mapk9/Mapk10/Mapk8 -> Jun (phosphorylation)
- Il4 -> Il4r
- Il4r -> Stat6
- Il4r --- Jak1/Jak3
- Stat6 => Gata3; Il2ra; Il4r; Il4; Il2
- Gata3 => Gata3; Il2ra; Il4r; Il4; Il2; Il5; Il13; Maf
- Gata3 -| Tbx21
- Gata3 =| Il12rb1/Il12rb2
- Tbx21 => Ifng; Il12rb1/Il12rb2
- Tbx21 =| Gata3; Il4
- Tbx21 --- Runx3
- Jag1/Jag2 -> Notch1/Notch2
- Notch1/Notch2 -> the complex of Maml3/Maml2/Maml1 + Rbpjl/Rbpj
- the complex of Maml3/Maml2/Maml1 + Rbpjl/Rbpj => Gata3; Il4
- Maf => Il2ra; Il4r; Il4

Genes:
- Plcg1 (101705192): phospholipase C gamma 1 [K01116; EC 3.1.4.11]
- Nfkb1 (101696485): nuclear factor kappa B subunit 1 [K02580]
- Nfkbib (101717375): NFKB inhibitor beta [K02581]
- Notch1 (101704336): Notch 1 [K02599]
- Ppp3ca (101698959): protein phosphatase 3 catalytic subunit alpha [K04348; EC 3.1.3.16]
- Ppp3cb (101708178): protein phosphatase 3 catalytic subunit beta [K04348; EC 3.1.3.16]
- Ppp3cc (101719947): protein phosphatase 3 catalytic subunit gamma [K04348; EC 3.1.3.16]
- Mapk3 (101702687): mitogen-activated protein kinase 3 [K04371; EC 2.7.11.24]
- Mapk1 (101706099): mitogen-activated protein kinase 1 [K04371; EC 2.7.11.24]
- Fos (101718383): Fos proto-oncogene, AP-1 transcription factor subunit [K04379]
- Mapk9 (101698286): mitogen-activated protein kinase 9 [K04440; EC 2.7.11.24]
- Mapk10 (101712980): mitogen-activated protein kinase 10 [K04440; EC 2.7.11.24]
- Mapk8 (101715259): mitogen-activated protein kinase 8 [K04440; EC 2.7.11.24]
- Mapk11 (101705370): mitogen-activated protein kinase 11 [K04441; EC 2.7.11.24]
- Mapk12 (101706002): mitogen-activated protein kinase 12 [K04441; EC 2.7.11.24]
- Mapk13 (101715692): mitogen-activated protein kinase 13 [K04441; EC 2.7.11.24]
- Mapk14 (106007524): mitogen-activated protein kinase 14 [K04441; EC 2.7.11.24]
- Nfatc1 (101697946): nuclear factor of activated T-cells 1 [K04446]
- Jak2 (101717708): Janus kinase 2 [K04447; EC 2.7.10.2]
- Jun (101722197): Jun proto-oncogene, AP-1 transcription factor subunit [K04448]
- Chuk (101719306): conserved helix-loop-helix ubiquitous kinase [K04467; EC 2.7.11.10]
- Ifng (101700722): interferon gamma [K04687]
- Nfkbia (101709256): NFKB inhibitor alpha [K04734]
- Rela (101716738): RELA proto-oncogene, NF-kB subunit [K04735]
- Il12rb1 (101702338): interleukin 12 receptor subunit beta 1 [K05063]
- Il12rb2 (101717608): interleukin 12 receptor subunit beta 2 [K05064]
- Il2ra (101696651): interleukin 2 receptor subunit alpha [K05068]
- Il2rb (101726369): interleukin 2 receptor subunit beta [K05069]
- Il2rg (101715243): interleukin 2 receptor subunit gamma [K05070]
- Il4r (101704138): interleukin 4 receptor [K05071]
- Ifngr1 (101709169): interferon gamma receptor 1 [K05132]
- Ifngr2 (101724858): interferon gamma receptor 2 [K05133]
- Il12a (101701392): interleukin 12A [K05406]
- Il12b (101701309): interleukin 12B [K05425]
- Il5 (101719528): interleukin 5 [K05428]
- Il2 (101720581): interleukin 2 [K05429]
- Il4 (101706414): interleukin 4 [K05430]
- Il13 (101718152): interleukin 13 [K05435]
- Lck (101714396): LCK proto-oncogene, Src family tyrosine kinase [K05856; EC 2.7.10.2]
- Nfkbie (101697721): NFKB inhibitor epsilon [K05872]
- Dll1 (101698853): delta [K06051]
- Dll4 (101721317): delta [K06051]
- Dll3 (101725599): delta [K06051]
- Jag1 (101701202): jagged 1 [K06052]
- Rbpjl (101701560): recombination signal binding protein for immunoglobulin kappa J region like [K06053]
- Rbpj (101726624): recombination signal binding protein for immunoglobulin kappa J region [K06053]
- Maml3 (101717113): mastermind [K06061]
- Maml2 (101721053): mastermind [K06061]
- Maml1 (101721888): mastermind [K06061]
- Ppp3r1 (101706255): protein phosphatase 3 regulatory subunit B, alpha [K06268]
- Ppp3r2 (101710684): protein phosphatase 3 regulatory subunit B, beta [K06268]
- Cd3d (101712534): CD3d molecule [K06450]
- Cd3e (101711464): CD3e molecule [K06451]
- Cd3g (101712197): CD3g molecule [K06452]
- Cd247 (101714962): CD247 molecule [K06453]
- Cd4 (101716842): CD4 molecule [K06454]
- 101697345: HLA class II histocompatibility antigen, DP beta 1 chain [K06752]
- 101698463: HLA class II histocompatibility antigen, DP alpha 1 chain [K06752]
- 101698840: HLA class II histocompatibility antigen, DO alpha chain [K06752]
- 101700274: HLA class II histocompatibility antigen, DM alpha chain [K06752]
- 101701356: HLA class II histocompatibility antigen, DM beta chain [K06752]
- 101702636: HLA class II histocompatibility antigen, DO beta chain [K06752]
- 101703821: HLA class II histocompatibility antigen, DQ beta 1 chain-like [K06752]
- BLA-DQA1 (101704667): HLA class II histocompatibility antigen, DQ alpha 1 chain [K06752]
- 101705012: HLA class II histocompatibility antigen, DRB1-4 beta chain [K06752]
- 101705375: HLA class II histocompatibility antigen, DRB1-13 beta chain-like [K06752]
- 101706010: HLA class II histocompatibility antigen, DRB1-15 beta chain-like [K06752]
- 101706353: HLA class II histocompatibility antigen, DR alpha chain [K06752]
- Ikbkb (101711077): inhibitor of nuclear factor kappa B kinase subunit beta [K07209; EC 2.7.11.10]
- Ikbkg (101712077): inhibitor of nuclear factor kappa B kinase subunit gamma [K07210]
- Zap70 (101716577): zeta-chain (TCR) associated protein kinase 70kDa [K07360; EC 2.7.10.2]
- Lat (101711455): linker for activation of T-cells [K07362]
- Maf (101698937): MAF bZIP transcription factor [K09035]
- Runx3 (101726268): runt related transcription factor 3 [K09279]
- Tbx21 (101696563): T-box 21 [K10166]
- 101714129: T-cell receptor beta-1 chain C region [K10785]
- Jak1 (101710283): Janus kinase 1 [K11217; EC 2.7.10.2]
- Jak3 (101715472): Janus kinase 3 [K11218; EC 2.7.10.2]
- Tyk2 (101715782): tyrosine kinase 2 [K11219; EC 2.7.10.2]
- Stat1 (101718902): signal transducer and activator of transcription 1 [K11220]
- Stat4 (101718558): signal transducer and activator of transcription 4 [K11222]
- Stat5b (101722721): signal transducer and activator of transcription 5B [K11224]
- Stat6 (101725744): signal transducer and activator of transcription 6 [K11225]
- Nfatc2 (101722005): nuclear factor of activated T-cells 2 [K17332]
- Nfatc3 (101696341): nuclear factor of activated T-cells 3 [K17333]
- Gata3 (101698767): GATA binding protein 3 [K17895]
- Prkcq (101724103): protein kinase C theta [K18052; EC 2.7.11.13]
- Notch2 (101712759): Notch 2 [K20994]
- Notch3 (101722220): Notch 3 [K20995]
- Jag2 (101696431): jagged-2 [K21635]
